Pathway: Novobiocin biosynthesis - Bifidobacterium pullorum subsp. gallinarum
KEGG pathway bgx00401
Organism: Bifidobacterium pullorum subsp. gallinarum (Prokaryotes > Bacteria > Actinomycetota > Bifidobacterium)
Genes are placed on KEGG's reference pathway by orthology. The organism may not use every step.
Class: Metabolism > Biosynthesis of other secondary metabolites

Reactions:
L-Tyrosine <=> 3-(4-Hydroxyphenyl)pyruvate. L-Tyrosine + 2-Oxoglutarate <=> 3-(4-Hydroxyphenyl)pyruvate + L-Glutamate (R00734, EC 2.6.1.1, 2.6.1.9). Catalysed by aspartate aminotransferase: ESN35_09405; histidinol-phosphate aminotransferase: ESN35_02905, ESN35_09140.
Prephenate => 3-(4-Hydroxyphenyl)pyruvate. Prephenate + NAD+ <=> 3-(4-Hydroxyphenyl)pyruvate + CO2 + NADH + H+ (R01728, EC 1.3.1.12). Catalysed by prephenate dehydrogenase: ESN35_03665.
